EMBL GEMs Dietzia alimentaria 72: Tyrosine, Tryptophan, and Phenylalanine Metabolism
Organism: Dietzia alimentaria 72
19 reactions and 18 genes.
The model file names no subsystems; reactions are grouped by the subsystem or pathway that their identifiers have in BiGG, VMH, KEGG or MetaCyc, so a group may be only a fragment of its pathway.

- D-Erythrose 4-phosphate + H2O + Phosphoenolpyruvate -> 2-Dehydro-3-deoxy-D-arabino-heptonate 7-phosphate + Phosphate in the cytosol. 3-deoxy-D-arabino-heptulosonate 7-phosphate synthetase (EC 2.5.1.54), encoded by WP_010540570.1 or WP_010541323.1.
- 2-Dehydro-3-deoxy-D-arabino-heptonate 7-phosphate -> 3-Dehydroquinate + Phosphate in the cytosol. 3-dehydroquinate synthase (EC 4.2.3.4), encoded by WP_010541679.1.
- 3-Dehydroquinate -> 3-Dehydroshikimate + H2O in the cytosol. 3-dehydroquinate dehydratase, irreversible (EC 4.2.1.10), encoded by WP_010542415.1.
- 3-Dehydroshikimate + H+ + NADPH <-> NADP+ + Shikimate in the cytosol. Shikimate dehydrogenase (EC 1.1.1.282), encoded by WP_081477173.1.
- ATP + Shikimate -> ADP + H+ + Shikimate 5-phosphate in the cytosol. Shikimate kinase (EC 2.7.1.71), encoded by WP_010541678.1.
- Phosphoenolpyruvate + Shikimate 5-phosphate <-> 5-O-(1-Carboxyvinyl)-3-phosphoshikimate + Phosphate in the cytosol. 3-phosphoshikimate 1-carboxyvinyltransferase (EC 2.5.1.19), encoded by WP_033444292.1.
- 5-O-(1-Carboxyvinyl)-3-phosphoshikimate -> Chorismate + Phosphate in the cytosol. Chorismate synthase (EC 4.2.3.5), encoded by WP_029458278.1.
- Chorismate + L-Glutamine -> Anthranilate + L-Glutamate + H+ + Pyruvate in the cytosol. Anthranilate synthase (EC 4.1.3.27), encoded by WP_010542513.1.
- Anthranilate + 5-Phospho-alpha-D-ribose 1-diphosphate -> Diphosphate + N-(5-Phospho-D-ribosyl)anthranilate in the cytosol. Anthranilate phosphoribosyltransferase (EC 2.4.2.18), encoded by WP_010540561.1.
- N-(5-Phospho-D-ribosyl)anthranilate -> 1-(2-Carboxyphenylamino)-1-deoxy-D-ribulose 5-phosphate in the cytosol. Phosphoribosylanthranilate isomerase (irreversible) (EC 5.3.1.24), encoded by WP_010542354.1 or WP_029458615.1.
- 1-(2-Carboxyphenylamino)-1-deoxy-D-ribulose 5-phosphate + H+ -> C'-(3-Indolyl)-glycerol 3-phosphate + CO2 + H2O in the cytosol. Indole-3-glycerol-phosphate synthase (EC 4.1.1.48), encoded by WP_010542515.1.
- C'-(3-Indolyl)-glycerol 3-phosphate + L-Serine -> Glyceraldehyde 3-phosphate + H2O + L-Tryptophan in the cytosol. Tryptophan synthase (indoleglycerol phosphate) (EC 4.2.1.20), encoded by WP_010542516.1 and WP_010542517.1.
- C'-(3-Indolyl)-glycerol 3-phosphate -> Glyceraldehyde 3-phosphate + Indole in the cytosol. Tryptophan synthase (indoleglycerol phosphate) (EC 4.2.1.20), encoded by WP_010542516.1 and WP_010542517.1.
- Indole + L-Serine -> H2O + L-Tryptophan in the cytosol. Tryptophan synthase (indole) (EC 4.2.1.20), encoded by WP_010539703.1 or (WP_010542516.1 and WP_010542517.1).
- 2-Oxoglutarate + L-Phenylalanine <-> L-Glutamate + Phenylpyruvate in the cytosol. Phenylalanine transaminase (EC 2.6.1.9), no gene assigned.
- 2-Oxoglutarate + L-Tyrosine <-> 3-(4-Hydroxyphenyl)pyruvate + L-Glutamate in the cytosol. Tyrosine transaminase (EC 2.6.1.1, 2.6.1.5, 2.6.1.57), no gene assigned.
- Chorismate -> Prephenate in the cytosol. Chorismate mutase (EC 5.4.99.5), no gene assigned.
- NAD+ + Prephenate -> 3-(4-Hydroxyphenyl)pyruvate + CO2 + NADH in the cytosol. Prephenate dehydrogenase (EC 1.3.1.12), encoded by WP_010539952.1.
- H+ + Prephenate -> CO2 + H2O + Phenylpyruvate in the cytosol. Prephenate dehydratase (EC 4.2.1.91), encoded by WP_010539888.1.

Genes: WP_010540561.1, WP_010542513.1, WP_029458278.1, WP_010540570.1, WP_010541323.1, WP_010541679.1, WP_010542415.1, WP_010542515.1, WP_010539952.1, WP_010539888.1, WP_010542354.1, WP_029458615.1, WP_033444292.1, WP_081477173.1, WP_010541678.1, WP_010542516.1, WP_010542517.1, WP_010539703.1